Threonine biosynthesis in Pseudazoarcus pumilus SY39

Genome GCF_002872475.1 (Betaproteobacteria); 2 of 3 orthologous groups present.

- SrkA, Homoserine kinase (COG2334; EC 2.7.1.39): C0099_RS09100 (WP_102247146.1, 333 aa), C0099_RS13010 (WP_102247814.1, 315 aa)
- ThrC, Threonine synthase (COG0498; EC 4.2.3.1): C0099_RS09005 (WP_102247130.1, 477 aa)
Not found in this genome: ThrB (COG0083)
